# Degradation of flavonoids - Burkholderia thailandensis E254
KEGG pathway bthe00946
Organism: Burkholderia thailandensis E254 (Prokaryotes > Bacteria > Betaproteobacteria > Burkholderia)
The steps and any description are KEGG's general ones. This genome's genes are matched to them by orthology.
Class: Metabolism > Biosynthesis of other secondary metabolites

Reactions:
* Daidzin => Daidzein. Daidzin + H2O <=> Daidzein + beta-D-Glucose (R13051, EC 3.2.1.21). Catalysed by beta-glucosidase: BTN_5498.
* Genistin => Genistein. Genistin + H2O <=> Genistein + beta-D-Glucose (R13052, EC 3.2.1.21). Catalysed by beta-glucosidase: BTN_5498.
* Isoquercitrin => Quercetin. Isoquercitrin + H2O <=> Quercetin + beta-D-Glucose (R13065, EC 3.2.1.21). Catalysed by beta-glucosidase: BTN_5498.
* Naringenin 7-O-beta-D-glucoside => Naringenin. Naringenin 7-O-beta-D-glucoside + H2O <=> Naringenin + beta-D-Glucose (R13081, EC 3.2.1.21). Catalysed by beta-glucosidase: BTN_5498.
